L-homocysteine biosynthesis in Halomonas urumqiensis

Class: Amino-acid biosynthesis. Proteins placed by automatic annotation (unreviewed entries).

Sub-pathway: L-homocysteine from S-adenosyl-L-homocysteine
Step 1 of 1: adenosylhomocysteinase (EC 3.13.2.1). Genes: ahcY (C1H70_07915, A0A2N7UJR9)
  S-adenosyl-L-homocysteine + H2O = L-homocysteine + adenosine [RHEA:21708]
